A KEGG organism pathway
Organism: Malus sylvestris (European crab apple) (Eukaryotes > Plants > Eudicots > Rose family)
Projected from a reference pathway through KEGG orthologs, so not all of it need apply to this organism.

Genes
  LOC126624072 (126624072): uncharacterized protein LOC126624072 isoform X1 [K01278; EC 3.4.14.5]
  LOC126629152 (126629152): uncharacterized protein LOC126629152 [K01278; EC 3.4.14.5]
  126609597: protein ELC-like [K12183]
  126629597: protein ELC-like [K12183]
  LOC126610351 (126610351): charged multivesicular body protein 1 [K12197]
  LOC126583911 (126583911): charged multivesicular body protein 7 [K15053]

Name of this pathway: Virion - Hepatitis viruses - Malus sylvestris (European crab apple)
KEGG pathway msyl03272
Class: Genetic Information Processing > Information processing in viruses
